AMP biosynthesis via salvage pathway in Gallibacterium genomosp. 2

Class: Purine metabolism. Proteins placed by automatic annotation (unreviewed entries).

Sub-pathway: AMP from ADP
Step 1 of 1: adenylate kinase (EC 2.7.4.3). Genes: adk (P375_06230, A0A0A2XN20)
  AMP + ATP = 2 ADP [RHEA:12973]

Sub-pathway: AMP from adenine
Step 1 of 1: adenine phosphoribosyltransferase (EC 2.4.2.7). Genes: apt (P375_09770, A0A0A2XZ26)
  AMP + diphosphate = 5-phospho-alpha-D-ribose 1-diphosphate + adenine [RHEA:16609]
